# Ubiquinone and other terpenoid-quinone biosynthesis - Muscardinus avellanarius (hazel dormouse)
KEGG pathway mave00130
Organism: Muscardinus avellanarius (hazel dormouse)
Projected from a reference pathway through KEGG orthologs, so not all of it need apply to this organism.
Only part of this genome's gene assignments is listed here.
Class: Metabolism > Metabolism of cofactors and vitamins

Reactions:
3-Methoxy-4-hydroxy-5-polyprenylbenzoate => 2-Polyprenyl-6-methoxyphenol. 3-Methoxy-4-hydroxy-5-polyprenylbenzoate <=> 2-Polyprenyl-6-methoxyphenol + CO2 (R08772, EC 4.1.1.130). Catalysed by 4-hydroxy-3-methoxy-5-polyprenylbenzoate decarboxylase: COQ4 (308272465).
2-Polyprenyl-3-methyl-6-methoxy-1,4-benzoquinone => 2-Polyprenyl-3-methyl-5-hydroxy-6-methoxy-1,4-benzoquinone. 2-Polyprenyl-3-methyl-6-methoxy-1,4-benzoquinone + NADH + Oxygen <=> 2-Polyprenyl-3-methyl-5-hydroxy-6-methoxy-1,4-benzoquinone + NAD+ + H2O (R13408, EC 1.14.13.253). Catalysed by 3-demethoxyubiquinone 3-hydroxylase (NADH): COQ7 (308268018).
L-Tyrosine => 3-(4-Hydroxyphenyl)pyruvate. L-Tyrosine + 2-Oxoglutarate <=> 3-(4-Hydroxyphenyl)pyruvate + L-Glutamate (R00734, EC 2.6.1.5). Catalysed by tyrosine aminotransferase: TAT (308269262).

Modules complete in this genome:
Ubiquinone biosynthesis, eukaryotes, 4-hydroxybenzoate + polyprenyl-PP => ubiquinone (M00128)
